Siroheme biosynthesis in Psychrobacter luti

Class: Porphyrin-containing compound metabolism. Proteins placed by automatic annotation (unreviewed entries).

Sub-pathway: precorrin-2 from uroporphyrinogen III
Step 1 of 1: uroporphyrinogen-III C-methyltransferase (EC 2.1.1.107); precorrin-2 dehydrogenase (EC 1.3.1.76); sirohydrochlorin ferrochelatase (EC 4.99.1.4). Genes: cysG (FHS24_000389, A0A839T9V4)
  uroporphyrinogen III + 2 S-adenosyl-L-methionine = precorrin-2 + 2 S-adenosyl-L-homocysteine + H(+) [RHEA:32459]
  precorrin-2 + NAD(+) = sirohydrochlorin + NADH + 2 H(+) [RHEA:15613]
  siroheme + 2 H(+) = sirohydrochlorin + Fe(2+) [RHEA:24360]
